Glycolysis in Nitrospiraceae bacterium
Subsystem of Nitrospiraceae bacterium isolate NOB02 (Dengtongchu/Genome-metabolic-model), a genome-scale metabolic model of Nitrospiraceae bacterium. It holds 3 reactions and 2 genes.
The model file names no subsystems; reactions are grouped by the subsystem or pathway that their identifiers have in BiGG, VMH, KEGG or MetaCyc, so a group may be only a fragment of its pathway.

- 2-Dehydro-D-gluconate + ATP + 2 H+ → 6-Phospho-2-dehydro-D-gluconate + ADP in the cytosol. Dehydrogluconokinase (EC 2.7.1.13), no gene assigned.
- 6-Phospho-2-dehydro-D-gluconate + NADPH ⇌ 6-Phospho-D-gluconate + 2 H+ + NADP+ in the cytosol. Phosphogluconate 2 dehydrogenase (EC 1.1.1.43), encoded by MEX5281940_1.
- D-Gluconate [periplasm] + Ubiquinone-8 [cytosol] ⇌ 2-Dehydro-D-gluconate [periplasm] + Ubiquinol-8 [cytosol]. Gluconate 2 dehydrogenase  periplasm, encoded by MEX5280729_1.

Genes: MEX5280729_1, MEX5281940_1